Selenocysteinyl-tRNA(Sec) biosynthesis in Gopherus evgoodei

Class: Aminoacyl-tRNA biosynthesis. Proteins placed by automatic annotation (unreviewed entries).

Sub-pathway: selenocysteinyl-tRNA(Sec) from L-seryl-tRNA(Sec) (archaeal/eukaryal route)
Step 2 of 2: O-phospho-L-seryl-tRNA(Sec):L-selenocysteinyl-tRNA synthase (EC 2.9.1.2). Genes: SEPSECS (A0A8C5F0Q4)
  O-phospho-L-seryl-tRNA(Sec) + selenophosphate + H2O = L-selenocysteinyl-tRNA(Sec) + 2 phosphate [RHEA:25041]
